Pathway: ABC transporters - Corynebacterium tuberculostearicum
KEGG pathway ctub02010
Organism: Corynebacterium tuberculostearicum (Prokaryotes > Bacteria > Actinomycetota > Corynebacterium)
Derived from the reference map by orthology, which does not show that the pathway is active here.
Class: Environmental Information Processing > Membrane transport

Interactions and regulation (reference wiring, genes placed by orthology)
  Key: -> activation, -| inhibition, => induced expression, =| repressed expression, --- binding, -+- dissociation, ..> indirect effect, -/- lost interaction, ... state change.
  Orthophosphate is linked to the complex of I6I74_03260 [pstB] + pstA + pstC + pstS (relation type not given)
  Lipopolysaccharide is linked to the complex of I6I74_05890 [wzt] + I6I74_05895 [wzm] (relation type not given)
  Teichoic acid is linked to the complex of I6I74_02110 [tagH] + I6I74_02105 [tagG] (relation type not given)
  Hemine is linked to the complex of I6I74_04765 [hrtA] + I6I74_04760 [hrtB] (relation type not given)
  Fe3+ is linked to the complex of I6I74_01275 [afuC] + I6I74_01285 [afuB] + I6I74_01280 [afuA] (relation type not given)
  Molybdate is linked to the complex of I6I74_09970 [modC] + modA (relation type not given)
  Maltose/Maltodextrin is linked to I6I74_07895 [msmX] (relation type not given)
  Galactose oligosaccharide/Cyclomaltodextrin/Maltodextrin is linked to I6I74_07895 [msmX] (relation type not given)
  Melibiose/Raffinose/Isomaltotriose is linked to I6I74_07895 [msmX] (relation type not given)
  Mannitol/D-Sorbitol is linked to I6I74_07895 [msmX] (relation type not given)
  D-Methionine is linked to the complex of I6I74_07560 [metN] + I6I74_07555 [metI] + I6I74_07565 [metQ] (relation type not given)
  Sucrose/Maltose/alpha,alpha-Trehalose is linked to I6I74_07895 [msmX] (relation type not given)
  alpha,alpha-Trehalose/Maltose is linked to the complex of I6I74_07880 [thuG] + I6I74_07885 [thuF] + I6I74_07890 [thuE] (relation type not given)
  Glutathione is linked to the complex of I6I74_07015 [gsiA] + I6I74_07020 [gsiD] + I6I74_07025 [gsiC] + I6I74_07010 [gsiB] (relation type not given)
  Cellobiose is linked to I6I74_07895 [msmX] (relation type not given)
  alpha-1,5-L-Arabinobiose/alpha-1,5-L-Arabinotriose/alpha-1,5-L-Arabinotetraose is linked to I6I74_07895 [msmX] (relation type not given)
  Chitobiose is linked to I6I74_07895 [msmX] (relation type not given)
  Coelichelin/Fe-enterobactin is linked to I6I74_07130 [fagD] (relation type not given)
  D-Glucose/D-Mannose is linked to I6I74_07895 [msmX] (relation type not given)
  AI-2/D-Ribose/D-Xylose is linked to the complex of I6I74_07960 [rbsA] + I6I74_07955 [rbsC] + I6I74_07950 [rbsB] (relation type not given)
  Biotin is linked to the complex of I6I74_00530 [bioN] + I6I74_00525 [bioM] + I6I74_00520 [bioY] (relation type not given)
  Biotin is linked to the complex of I6I74_06980 [ecfT]/I6I74_11245 [ecfT] + I6I74_00520 [bioY] (relation type not given)
  sn-Glycerol 3-phosphate is linked to the complex of ugpC + I6I74_08105 [ugpE] + I6I74_08110 [ugpA] + I6I74_08100 [ugpB] (relation type not given)

Genes
  modA (I6I74_09975): molybdate ABC transporter substrate-binding protein [K02020]
  I6I74_09970: ATP-binding cassette domain-containing protein [K02017; EC 7.3.2.5]
  I6I74_01280: ABC transporter substrate-binding protein [K02012]
  I6I74_01285: iron ABC transporter permease [K02011]
  I6I74_01275: ABC transporter ATP-binding protein [K02010; EC 7.2.2.7]
  I6I74_07895: ATP-binding cassette domain-containing protein [K10112; EC 7.5.2.-]
  I6I74_07890: ABC transporter substrate-binding protein [K10236]
  I6I74_07885: sugar ABC transporter permease [K10237]
  I6I74_07880: carbohydrate ABC transporter permease [K10238]
  I6I74_07950: substrate-binding domain-containing protein [K10439]
  I6I74_07955: ABC transporter permease [K10440]
  I6I74_07960: sugar ABC transporter ATP-binding protein [K10441; EC 7.5.2.7]
  rbsD (I6I74_07940): D-ribose pyranase [K06726; EC 5.4.99.62]
  I6I74_08100: ABC transporter substrate-binding protein [K05813]
  I6I74_08110: sugar ABC transporter permease [K05814]
  I6I74_08105: carbohydrate ABC transporter permease [K05815]
  ugpC (I6I74_08095): sn-glycerol-3-phosphate ABC transporter ATP-binding protein UgpC [K05816; EC 7.6.2.10]
  pstS (I6I74_03275): phosphate ABC transporter substrate-binding protein PstS [K02040]
  pstC (I6I74_03270): phosphate ABC transporter permease subunit PstC [K02037]
  pstA (I6I74_03265): phosphate ABC transporter permease PstA [K02038]
  I6I74_03260: phosphate ABC transporter ATP-binding protein [K02036; EC 7.3.2.1]
  I6I74_07565: methionine ABC transporter substrate-binding protein [K02073]
  I6I74_07555: ABC transporter permease [K02072]
  I6I74_07560: methionine ABC transporter ATP-binding protein [K02071]
  I6I74_07010: ABC transporter family substrate-binding protein [K13889]
  I6I74_07025: ABC transporter permease [K13890]
  I6I74_07020: ABC transporter permease [K13891]
  I6I74_07015: ABC transporter ATP-binding protein [K13892]
  I6I74_07130: ABC transporter substrate-binding protein [K25286]
  I6I74_00520: biotin transporter BioY [K03523]
  I6I74_00530: energy-coupling factor transporter transmembrane protein EcfT [K16783]
  I6I74_00525: ABC transporter ATP-binding protein [K16784; EC 7.6.2.-]
  I6I74_06980: energy-coupling factor transporter transmembrane protein EcfT [K16785]
  I6I74_11245: ABC transporter permease [K16785]
  I6I74_05895: ABC transporter permease [K09690]
  I6I74_05890: ABC transporter ATP-binding protein [K09691; EC 7.5.2.14]
  I6I74_02105: ABC transporter permease [K09692]
  I6I74_02110: ABC transporter ATP-binding protein [K09693; EC 7.5.2.4]
  I6I74_04760: ABC transporter permease [K09813]
  I6I74_04765: ATP-binding cassette domain-containing protein [K09814; EC 7.6.2.-]
  I6I74_09205: hypothetical protein [K20491]
  I6I74_09210: ATP-binding cassette domain-containing protein [K20490]
  I6I74_08500: ABC transporter permease [K09811]
  ftsE (I6I74_08495): cell division ATP-binding protein FtsE [K09812]
  I6I74_05350: ABC transporter ATP-binding protein [K14698; EC 7.-.-.-]
  I6I74_05355: ABC transporter ATP-binding protein [K14699; EC 7.-.-.-]
